RNA processing > RNA modification > tRNA maturation > tRNA pseudouridylation > tRNA pseudouridine synthase (TruA)
Marchantia polymorpha, MapMan bin assignment (MapMan store resource 538)

Identifier: 16.2.4.8.1
Parent bin: RNA processing > RNA modification > tRNA maturation > tRNA pseudouridylation

Genes assigned to this bin (6):
- mapoly0057s0025
- mapoly0001s0557
- mapoly0146s0022
- mapoly0139s0011
- mapoly0016s0042
- mapoly0209s0002
